EMBL GEMs Granulicoccus phenolivorans DSM 17626: Transport, extracellular
Organism: Granulicoccus phenolivorans DSM 17626
31 reactions and 16 genes.
The model file names no subsystems; reactions are grouped by the subsystem or pathway that their identifiers have in BiGG, VMH, KEGG or MetaCyc, so a group may be only a fragment of its pathway.

1. Acetoacetate transport via proton symport (ACACt2)
   Acetoacetate [extracellular space] + H+ [extracellular space] <=> Acetoacetate [cytosol] + H+ [cytosol]

2. Acetaldehyde reversible transport (ACALDt)
   Acetaldehyde [extracellular space] <=> Acetaldehyde [cytosol]
   Genes: none (spontaneous)

3. 2 oxoglutarate reversible transport via symport (AKGt2r)
   2-Oxoglutarate [extracellular space] + H+ [extracellular space] <=> 2-Oxoglutarate [cytosol] + H+ [cytosol]
   Genes: WP_051215690.1

4. L arganine reversible transport via proton symport (ARGt2r)
   L-Arginine [extracellular space] + H+ [extracellular space] => L-Arginine [cytosol] + H+ [cytosol]
   Genes: WP_026928039.1

5. ARGtiDF (ARGt5r)
   L-Arginine [extracellular space] <=> L-Arginine [cytosol]
   Genes: WP_026928039.1

6. Butyrate transport via proton symport, reversible (BUTt2r)
   Butyrate (n-C4:0) [extracellular space] + H+ [extracellular space] <=> Butyrate (n-C4:0) [cytosol] + H+ [cytosol]

7. Citrate transport via succinate antiport (CITt7)
   Succinate [cytosol] + Citrate [extracellular space] => Citrate [cytosol] + Succinate [extracellular space]

8. CO2 transporter via diffusion (CO2t)
   CO2 [extracellular space] <=> CO2 [cytosol]
   Genes: none (spontaneous)

9. Cytidine transport in via sodium symport (CYTDt4)
   Cytidine [extracellular space] + Sodium [extracellular space] => Cytidine [cytosol] + Sodium [cytosol]

10. Ethanolamine transport via diffusion  extracellular (ETHAt)
   Ethanolamine [extracellular space] <=> Ethanolamine [cytosol]

11. Formate transport via diffusion (FORt)
   Formate [extracellular space] <=> Formate [cytosol]

12. Guanine reversible transport via proton symport (GUAt2r)
   Guanine [extracellular space] + H+ [extracellular space] => Guanine [cytosol] + H+ [cytosol]
   Genes: WP_051214836.1

13. H2O transport via diffusion (H2Ot)
   H2O [extracellular space] <=> H2O [cytosol]
   Genes: WP_035757494.1 (can also be spontaneous)

14. H2St
   Hydrogen sulfide [extracellular space] <=> Hydrogen sulfide [cytosol]
   Genes: none (spontaneous)

15. Hypoxanthine reversible transport via proton symport (HXANt2r)
   H+ [extracellular space] + Hypoxanthine [extracellular space] => H+ [cytosol] + Hypoxanthine [cytosol]
   Genes: WP_051214836.1

16. Potassium reversible transport  via proton symport (Kt2r)
   H+ [extracellular space] + Potassium [extracellular space] => H+ [cytosol] + Potassium [cytosol]
   Genes: WP_026928470.1

17. L lactate reversible transport via proton symport (L_LACt2r)
   H+ [extracellular space] + L-Lactate [extracellular space] <=> H+ [cytosol] + L-Lactate [cytosol]
   Genes: WP_081684021.1

18. LYStiDF (LYSt5r)
   L-Lysine [extracellular space] <=> L-Lysine [cytosol]
   Genes: WP_026928039.1

19. Sodium proton antiporter  HNA is 11 (NAt3_1)
   Sodium [cytosol] + H+ [extracellular space] => H+ [cytosol] + Sodium [extracellular space]
   Genes: WP_026926621.1 or WP_026926622.1 or WP_051215148.1 or WP_051215151.1 or WP_081683830.1

20. Ammonia reversible transport (NH4t)
   Ammonium [extracellular space] <=> Ammonium [cytosol]
   Genes: WP_051214905.1 (can also be spontaneous)

21. NO transport (diffusion) (NOt)
   Nitric oxide [extracellular space] <=> Nitric oxide [cytosol]

22. O2 transport  diffusion (O2t)
   O2 [extracellular space] <=> O2 [cytosol]
   Genes: none (spontaneous)

23. Pantothenate reversible transport via proton symport (PNTOt2)
   H+ [extracellular space] + (R)-Pantothenate [extracellular space] <=> H+ [cytosol] + (R)-Pantothenate [cytosol]
   Genes: WP_035758265.1

24. L proline reversible transport via proton symport (PROt2r)
   H+ [extracellular space] + L-Proline [extracellular space] <=> H+ [cytosol] + L-Proline [cytosol]
   Genes: WP_026926361.1 or WP_081684150.1

25. Pyridoxine transport via diffusion (PYDXNtr)
   Pyridoxine [extracellular space] <=> Pyridoxine [cytosol]

26. Pyruvate transport in via proton symport (PYRt2)
   H+ [extracellular space] + Pyruvate [extracellular space] <=> H+ [cytosol] + Pyruvate [cytosol]
   Genes: WP_081684021.1

27. Spermidine transport out via proton antiport (SPMDt3)
   Spermidine [cytosol] + H+ [extracellular space] => H+ [cytosol] + Spermidine [extracellular space]
   Genes: WP_051214860.1

28. Uridine transport in via proton symport (URIt2)
   H+ [extracellular space] + Uridine [extracellular space] => H+ [cytosol] + Uridine [cytosol]

29. Xanthosine transport in via proton symport (XTSNt2)
   H+ [extracellular space] + Xanthosine [extracellular space] <=> H+ [cytosol] + Xanthosine [cytosol]

30. Ornithine transport via diffusion (ORNt)
   Ornithine [extracellular space] <=> Ornithine [cytosol]
   Genes: WP_026928039.1

31. Putrescine/ornithine antiporter (PTRCORNt7)
   Ornithine [cytosol] + Putrescine [extracellular space] <=> Putrescine [cytosol] + Ornithine [extracellular space]

Genes: WP_051215690.1, WP_026928039.1, WP_051214836.1, WP_035757494.1, WP_026928470.1, WP_081684021.1, WP_026926621.1, WP_026926622.1, WP_051215148.1, WP_051215151.1, WP_081683830.1, WP_051214905.1, WP_035758265.1, WP_026926361.1, WP_081684150.1, WP_051214860.1